Protoporphyrin-IX biosynthesis in Martelella radicis

Class: Porphyrin-containing compound metabolism. Proteins placed by automatic annotation (unreviewed entries).

Sub-pathway: 5-aminolevulinate from glycine
Step 1 of 1: 5-aminolevulinate synthase (EC 2.3.1.37). Genes: GGR30_004313 (A0A7W6KQR8)
  succinyl-CoA + glycine + H(+) = 5-aminolevulinate + CO2 + CoA [RHEA:12921]

Sub-pathway: coproporphyrinogen-III from 5-aminolevulinate
Step 1 of 4: porphobilinogen synthase (EC 4.2.1.24). Genes: GGR30_002075 (A0A7W6KIZ5)
  2 5-aminolevulinate = porphobilinogen + 2 H2O + H(+) [RHEA:24064]
Step 2 of 4: hydroxymethylbilane synthase (EC 2.5.1.61). Genes: hemC (GGR30_001278, A0A7W6KHE2)
  4 porphobilinogen + H2O = hydroxymethylbilane + 4 NH4(+) [RHEA:13185]
Step 4 of 4: uroporphyrinogen decarboxylase (EC 4.1.1.37). Genes: hemE (GGR30_001107, A0A7W6P9B5)
  uroporphyrinogen III + 4 H(+) = coproporphyrinogen III + 4 CO2 [RHEA:19865]

Sub-pathway: protoporphyrinogen-IX from coproporphyrinogen-III (AdoMet route)
Step 1 of 1: coproporphyrinogen dehydrogenase (EC 1.3.98.3). Genes: GGR30_000680 (A0A7W6KJ12)
  coproporphyrinogen III + 2 S-adenosyl-L-methionine = protoporphyrinogen IX + 2 5'-deoxyadenosine + 2 L-methionine + 2 CO2 [RHEA:15425]

Sub-pathway: protoporphyrin-IX from protoporphyrinogen-IX
Step 1 of 1. Genes: GGR30_001108 (A0A7W6PA99)
  protoporphyrinogen IX + 3 A = protoporphyrin IX + 3 AH2 [RHEA:62000]
